Peptidoglycan biosynthesis in Darwinula stevensoni

Class: Cell wall biogenesis. Proteins placed by automatic annotation (unreviewed entries).

Member: UDP-N-acetylmuramate dehydrogenase (EC 1.3.1.98). Genes: DSTB1V02_LOCUS13123 (A0A7R9AG45)
  UDP-N-acetyl-alpha-D-muramate + NADP(+) = UDP-N-acetyl-3-O-(1-carboxyvinyl)-alpha-D-glucosamine + NADPH + H(+) [RHEA:12248]
Member: UDP-N-acetylmuramate--L-alanine ligase (EC 6.3.2.8). Genes: DSTB1V02_LOCUS7975 (A0A7R8XEA0)
  UDP-N-acetyl-alpha-D-muramate + L-alanine + ATP = UDP-N-acetyl-alpha-D-muramoyl-L-alanine + ADP + phosphate + H(+) [RHEA:23372]
